2-deoxy-D-ribose 1-phosphate degradation in Bagarius yarrelli

Class: Carbohydrate degradation. Proteins placed by automatic annotation (unreviewed entries).

Sub-pathway: D-glyceraldehyde 3-phosphate and acetaldehyde from 2-deoxy-alpha-D-ribose 1-phosphate
Step 2 of 2: deoxyribose-phosphate aldolase (EC 4.1.2.4). Genes: Baya_0151 (A0A556THF3)
  2-deoxy-D-ribose 5-phosphate = D-glyceraldehyde 3-phosphate + acetaldehyde [RHEA:12821]
